EMBL GEMs Wenxinia saemankumensis DSM 100565: Tyrosine, Tryptophan, and Phenylalanine Metabolism
Organism: Wenxinia saemankumensis DSM 100565
20 reactions and 23 genes.
The model file names no subsystems; reactions are grouped by the subsystem or pathway that their identifiers have in BiGG, VMH, KEGG or MetaCyc, so a group may be only a fragment of its pathway.

- D-Erythrose 4-phosphate + H2O + Phosphoenolpyruvate → 2-Dehydro-3-deoxy-D-arabino-heptonate 7-phosphate + Phosphate in the cytosol. 3-deoxy-D-arabino-heptulosonate 7-phosphate synthetase (EC 2.5.1.54), encoded by WP_073325808.1.
- 2-Dehydro-3-deoxy-D-arabino-heptonate 7-phosphate → 3-Dehydroquinate + Phosphate in the cytosol. 3-dehydroquinate synthase (EC 4.2.3.4), encoded by WP_073325618.1.
- 3-Dehydroquinate → 3-Dehydroshikimate + H2O in the cytosol. 3-dehydroquinate dehydratase, irreversible (EC 4.2.1.10), encoded by WP_073331730.1.
- 3-Dehydroshikimate + H+ + Nicotinamide adenine dinucleotide phosphate - reduced ⇌ Nicotinamide adenine dinucleotide phosphate + Shikimate in the cytosol. Shikimate dehydrogenase (EC 1.1.1.282), encoded by WP_073331340.1.
- ATP + Shikimate → ADP + H+ + Shikimate 5-phosphate in the cytosol. Shikimate kinase (EC 2.7.1.71), encoded by WP_073325616.1.
- Phosphoenolpyruvate + Shikimate 5-phosphate ⇌ 5-O-(1-Carboxyvinyl)-3-phosphoshikimate + Phosphate in the cytosol. 3-phosphoshikimate 1-carboxyvinyltransferase (EC 2.5.1.19), encoded by WP_073328913.1.
- 5-O-(1-Carboxyvinyl)-3-phosphoshikimate → Chorismate + Phosphate in the cytosol. Chorismate synthase (EC 4.2.3.5), encoded by WP_073330736.1.
- Chorismate + L-Glutamine → Anthranilate + L-Glutamate + H+ + Pyruvate in the cytosol. Anthranilate synthase (EC 4.1.3.27), encoded by WP_073327551.1 and WP_073327590.1.
- Anthranilate + 5-Phospho-alpha-D-ribose 1-diphosphate → Diphosphate + N-(5-Phospho-D-ribosyl)anthranilate in the cytosol. Anthranilate phosphoribosyltransferase (EC 2.4.2.18), encoded by WP_073327545.1.
- N-(5-Phospho-D-ribosyl)anthranilate → 1-(2-Carboxyphenylamino)-1-deoxy-D-ribulose 5-phosphate in the cytosol. Phosphoribosylanthranilate isomerase (irreversible) (EC 5.3.1.24), encoded by WP_073328945.1.
- 1-(2-Carboxyphenylamino)-1-deoxy-D-ribulose 5-phosphate + H+ → C'-(3-Indolyl)-glycerol 3-phosphate + CO2 + H2O in the cytosol. Indole-3-glycerol-phosphate synthase (EC 4.1.1.48), encoded by WP_073327540.1.
- C'-(3-Indolyl)-glycerol 3-phosphate + L-Serine → Glyceraldehyde 3-phosphate + H2O + L-Tryptophan in the cytosol. Tryptophan synthase (indoleglycerol phosphate) (EC 4.2.1.20), encoded by WP_073328954.1 and WP_073329671.1.
- C'-(3-Indolyl)-glycerol 3-phosphate → Glyceraldehyde 3-phosphate + Indole in the cytosol. Tryptophan synthase (indoleglycerol phosphate) (EC 4.2.1.20), encoded by WP_073329671.1.
- Indole + L-Serine → H2O + L-Tryptophan in the cytosol. Tryptophan synthase (indole) (EC 4.2.1.20), encoded by WP_073328954.1.
- 2-Oxoglutarate + L-Phenylalanine ⇌ L-Glutamate + Phenylpyruvate in the cytosol. Phenylalanine transaminase (EC 2.6.1.9), encoded by WP_073326848.1 or WP_073327153.1 or WP_073327417.1 or WP_073327596.1 or WP_073329895.1 or WP_073331605.1 or WP_083601200.1.
- 2-Oxoglutarate + L-Tyrosine ⇌ 3-(4-Hydroxyphenyl)pyruvate + L-Glutamate in the cytosol. Tyrosine transaminase (EC 2.6.1.1, 2.6.1.5, 2.6.1.57), encoded by WP_073326848.1 or WP_073327153.1 or WP_073327417.1 or WP_073327596.1 or WP_073329895.1 or WP_083601200.1.
- Chorismate → Prephenate in the cytosol. Chorismate mutase (EC 5.4.99.5), encoded by WP_073328030.1.
- Nicotinamide adenine dinucleotide + Prephenate → 3-(4-Hydroxyphenyl)pyruvate + CO2 + Nicotinamide adenine dinucleotide - reduced in the cytosol. Prephenate dehydrogenase (EC 1.3.1.12), encoded by WP_073326574.1 or WP_073328913.1.
- H+ + Prephenate → CO2 + H2O + Phenylpyruvate in the cytosol. Prephenate dehydratase (EC 4.2.1.91), encoded by WP_073328030.1.
- H+ + Indolepyruvate ⇌ CO2 + Indole 3 acetaldehyde in the cytosol. Indole 3 pyruvate decarboxylase (EC 4.1.1.74), no gene assigned.